Organism: Rattus norvegicus (translated from human by orthology)
Evidence: text mining, prediction, high-throughput screens or automatic expansion of pathway diagrams; not curated as such by hand

Text-mined or predicted regulation:
1. Phosphorylation at Thr50 by Map2k1 [PhosphoNetworks]; F7EK55 [PhosphoNetworks]
2. Phosphorylation at Tyr64 by Abl1 [REACH; PMID 28637715]; Ntrk3 [PhosphoNetworks]; Ddr2 [PhosphoNetworks]
3. Phosphorylation at Ser130 by A0A0G2K100 [PhosphoNetworks]
4. Phosphorylation at Tyr155 by Ntrk3 [PhosphoNetworks]; Tyro3 [PhosphoNetworks]
5. Phosphorylation at Thr218 by Pik3r4 [PhosphoNetworks]; Rps6ka5 [PhosphoNetworks]; Trib3 [PhosphoNetworks]
6. Phosphorylation at Thr295 by A0A0G2K100 [PhosphoNetworks]
7. Phosphorylation at Ser299 by Rps6ka5 [PhosphoNetworks]
8. Phosphorylation at Tyr311 by [this gene product] [REACH; PMID 27379421, 28256037]; A6J6S3 [REACH, Sparser; PMID 22265677, 29352133]; A6HND0 [Sparser; PMID 19591825, 30917487]; Mifl2 [REACH, Sparser; PMID 16872482]; Mif [REACH, Sparser; PMID 16872482]; Mif [REACH, Sparser; PMID 16872482]; Cp [REACH, Sparser; PMID 21911819]; Blk [NCI-PID; PMID 10319993]; Fgr [NCI-PID; PMID 10319993]; Egf [Sparser; PMID 19591825]
9. Phosphorylation at Tyr332 by Abl1 [REACH; PMID 18923184]; Egfr [REACH, RLIMS-P, Sparser; PMID 17956904]; Map2k1 [PhosphoNetworks]
10. Phosphorylation at Ser504 by [this gene product] [PhosphoNetworks]; Rps6ka5 [PhosphoNetworks]; Grk6 [PhosphoNetworks]
11. Phosphorylation at Thr505 by Map2k4 [NCI-PID; PMID 11335711]; Hgf [BEL-Large-Corpus; PMID 17667909]; Mifl2 [REACH; PMID 16872482]; Mif [REACH; PMID 16872482]; Mif [REACH; PMID 16872482]; Cp [REACH, Sparser; PMID 21911819]; M0R8M5 [REACH; PMID 15522211]; Spnl2 [REACH; PMID 15522211]; A6I9L7 [REACH; PMID 15522211]; Il13 [Sparser; PMID 20861348]; Crp [Sparser; PMID 33971888]; Prkca [KEA; PMID 17570479]; Akt1 [PhosphoNetworks]; Bmpr1a [PhosphoNetworks]; Camk2a [PhosphoNetworks]; Hipk1 [PhosphoNetworks]; Stk38l [PhosphoNetworks]; Wnk1 [PhosphoNetworks]; Prkce [Reactome]
12. Phosphorylation at Ser643 by Mifl2 [RLIMS-P; PMID 14581488]; Mif [RLIMS-P; PMID 14581488]; Mif [RLIMS-P; PMID 14581488]; Cp [Sparser; PMID 21911819]; Prkca [KEA, Reactome; PMID 17570479]; Ppib [Sparser; PMID 18054915]; Prkcz [Reactome]; Rps6ka5 [PhosphoNetworks]; Prkce [Reactome]; Prkcb [Reactome]
13. Phosphorylation at Ser645 by Trib3 [PhosphoNetworks]
14. Phosphorylation at Ser662 by Prkca [KEA, Reactome; PMID 17570479]; [this gene product] [Reactome]; Prkce [Reactome]; Prkcb [Reactome]

Target: Prkcd
Identifier: P09215
Protein name: Protein kinase C delta type